Clade-specific metabolism > Brassicaceae > glucosinolate biosynthesis > methylthioalkylmalate isomerase heterodimer > large subunit
Lolium perenne, MapMan bin assignment (PLAZA 5.0)

Identifier: 30.1.1.3.1
Parent bin: Clade-specific metabolism > Brassicaceae > glucosinolate biosynthesis > methylthioalkylmalate isomerase heterodimer

Genes assigned to this bin (1):
- V3.Lp_chr6_0G9544
